A KEGG organism pathway
Organism: Veillonella dispar (Prokaryotes > Bacteria > other Bacillota > Veillonella)
Projected from a reference pathway through KEGG orthologs, so not all of it need apply to this organism.

Interactions and regulation (reference wiring, genes placed by orthology)
* Key: -> activation, -| inhibition, => induced expression, =| repressed expression, --- binding, -+- dissociation, ..> indirect effect, -/- lost interaction, ... state change.
* ptsI -> ptsH (phosphorylation)
* ptsH -> the complex of ulaA + ulaC + ulaB (phosphorylation)
* The complex of ulaA + ulaC + ulaB is linked to L-Ascorbate 6-phosphate (relation type not given)
* ptsH -> fruA (phosphorylation)
* lacC is linked to beta-D-Fructose 1,6-bisphosphate (relation type not given)
* Ascorbate is linked to the complex of ulaA + ulaC + ulaB (relation type not given)

Genes
* ptsI (NCTC11831_01710): Phosphoenolpyruvate-protein phosphotransferase [K08483; EC 2.7.3.9]
* ptsH (NCTC11831_01709): Phosphocarrier protein HPr [K02784]
* ulaC (NCTC11831_00476): Ascorbate-specific phosphotransferase enzyme IIA component [K02821; EC 2.7.1.194]
* ulaB (NCTC11831_00477): Ascorbate-specific phosphotransferase enzyme IIB component [K02822; EC 2.7.1.194]
* ulaA (NCTC11831_00478): Ascorbate-specific PTS system EIIC component [K03475]
* fruA (NCTC11831_01714): EIIABC-Fru [K02770; EC 2.7.1.202]
* lacC (NCTC11831_01713): Tagatose-6-phosphate kinase [K00882; EC 2.7.1.56]

This pathway is Phosphotransferase system (PTS) - Veillonella dispar.
KEGG pathway vdn02060
Class: Environmental Information Processing > Membrane transport

The phosphoenolpyruvate (PEP)-dependent phosphotransferase system (PTS) is a major mechanism used by bacteria for uptake of carbohydrates, particularly hexoses, hexitols, and disaccharides, where the source of energy is from PEP. The PTS consists of two general components, enzyme I (EI) and histidine phosphocarrier protein (HPr), and of membrane-bound sugar specific permeases (enzymes II). Each enzyme II (EII) complex consists of one or two hydrophobic integral membrane domains (domains C and D) and two hydrophilic domains (domains A and B). EII complexes may exist as distinct proteins or as a single multidomain protein. The PTS catalyzes the uptake of carbohydrates and their conversion into their respective phosphoesters during transport. There are four successive phosphoryl transfers in the PTS. Initial autophosphorylation of EI, using PEP as a substrate, is followed by transfer of the phosphoryl group from EI to HPr. EIIA catalyzes the self-phosphoryl transfer from HPr after which the phosphoryl group is transferred to histidine or cysteine residues of EIIB. The sugar is transported through the membrane-bound EIIC and is phosphorylated by the appropriate sugar-specific EIIB.
